Purine salvage in Reinekea forsetii Hel1 31 D35

Genome GCF_002795845.1 (Gammaproteobacteria); 3 of 5 orthologous groups present.

- DeoD, Purine-nucleoside phosphorylase (COG0813; EC 2.4.2.1): REIFOR_RS14245 (WP_100258202.1, 236 aa)
- XapA, Purine nucleoside phosphorylase (COG0005; EC 2.4.2.1): REIFOR_RS08660 (WP_100257179.1, 250 aa)
- Hpt1, Hypoxanthine phosphoribosyltransferase (COG2236; EC  2.4.2.8;EC 2.4.2.22): REIFOR_RS06680 (WP_100256820.1, 186 aa), REIFOR_RS13925 (WP_100258141.1, 199 aa), REIFOR_RS13930 (WP_100258142.1, 192 aa)
Not found in this genome: Apt (COG0503), HptA (COG0634)
